# Chromatin organisation > post-translational histone modification

Organism: Solanum lycopersicum
Source: MapMan bin assignment (PLAZA 5.0)

Chromatin organisation > post-translational histone modification > histone acetylation (25):
Solyc06g083420.3, LOC101252382, LOC101251677, LOC101256745, Solyc06g062350.4, LOC101259213, LOC101251224, LOC101243988, LOC101245213, LOC104647322, LOC101257133, LOC101253542, LOC101249778, LOC101252026, LOC101258428, LOC101258912, LOC101246749, LOC101245761, LOC101262045, LOC101260909, LOC101248968, LOC101262595, LOC101252527, LOC101257425, Solyc09g060080.4

Chromatin organisation > post-translational histone modification > histone deacetylation (27):
- HDA1 (histone deacetylase 1)
- HDA3 (histone deacetylase)
- LOC101244607 (histone deacetylase HDT1)
- LOC101245846 (uncharacterized LOC101245846)
- LOC101249354 (uncharacterized LOC101249354)
- LOC101251202 (NAD-dependent protein deacetylase SRT1)
- LOC101251499 (histone deacetylase 14, chloroplastic)
- LOC101251648 (histone deacetylase 9)
- LOC101252312 (uncharacterized LOC101252312)
- LOC101253486 (paired amphipathic helix protein Sin3-like 4)
- LOC101256079 (histone deacetylase 5)
- LOC101256864 (histone deacetylase 6-like)
- LOC101257380 (histone deacetylase 8)
- LOC101258940 (NAD-dependent protein deacylase SRT2)
- LOC101260232 (histone deacetylase complex subunit SAP18)
- LOC101260413 (histone deacetylase 15)
- LOC101261776 (paired amphipathic helix protein Sin3-like 2)
- LOC101264278 (paired amphipathic helix protein Sin3-like 2)
- LOC101267804 (WD40 repeat-containing protein HOS15)
- Solyc04g049120.4
- Solyc05g014460.3
- Solyc08g065350.4
- Solyc12g049100.3
- Solyc12g088540.3
- Solyc12g088570.3
- Solyc12g088620.2
- Solyc12g088630.2

Chromatin organisation > post-translational histone modification > histone lysine methylation (86):
EMF2, EZ1, EZ2, FIE, JJH1, JMJ6, LOC101055531, LOC101244414, LOC101244542, LOC101244888, LOC101245641, LOC101246913, LOC101247285, LOC101247522, LOC101248772, LOC101249101, LOC101249316, LOC101249438, LOC101249494, LOC101250245, LOC101252218, LOC101252723, LOC101252999, LOC101253298, LOC101255538,
LOC101255680, LOC101256760, LOC101257068, LOC101257458, LOC101257733, LOC101258184, LOC101258611, LOC101259364, LOC101259448, LOC101259658, LOC101259666, LOC101260929, LOC101261627, LOC101261714, LOC101261810, LOC101262421, LOC101263059, LOC101263241, LOC101264047, LOC101264639, LOC101265129, LOC101265193, LOC101265411, LOC101265716, LOC101266484,
LOC101267570, LOC101267780, LOC101267859, LOC101268103, LOC138337024, MSI1, Solyc01g006680.4, Solyc01g068370.4, Solyc01g095890.4, Solyc02g064630.4, Solyc02g069740.4, Solyc02g078790.4, Solyc02g081010.3, Solyc03g051927.1, Solyc03g051950.4, Solyc03g083240.4, Solyc03g083410.3, Solyc03g096880.4, Solyc04g080877.1, Solyc05g007760.2, Solyc06g009900.3, Solyc07g006060.3, Solyc07g008500.2, Solyc07g008580.3, Solyc07g063450.3,
Solyc07g063500.4, Solyc08g005240.3, Solyc08g065810.1, Solyc08g065820.3, Solyc08g076020.4, Solyc09g059997.1, Solyc09g090630.3, Solyc09g091490.3, Solyc11g065370.3, Solyc12g100290.3, VIN3

Chromatin organisation > post-translational histone modification > histone arginine methylation (6):
LOC101259821, LOC101268032, Solyc12g006710.3, LOC101265938, LOC101266393, LOC101245653

Chromatin organisation > post-translational histone modification > histone phosphorylation (10):
LOC101243777 Solyc12g095830.3 LOC101267788 LOC101245026 LOC101265359 Solyc08g066400.3 LOC101261508 LOC101250261 LOC101268442 LOC101245189

Chromatin organisation > post-translational histone modification > PRC1 bifunctional histone ubiquitination and methylation reader complex (27):
fin1, LHP1, LOC101245071, LOC101247139, LOC101247223, LOC101247254, LOC101248114, LOC101248496, LOC101249220, LOC101250743, LOC101251316, LOC101253288, LOC101253352, LOC101256546, LOC101257975, LOC101259267, LOC101260216, LOC101262577, LOC101264075, LOC543925, Solyc02g077890.4, Solyc03g114690.4, Solyc05g032770.4, Solyc10g024470.3, Solyc10g075030.3,
Solyc11g071250.3, Solyc12g096040.3

Identifier: 12.3
Parent bin: Chromatin organisation
Child terms with annotated genes: Chromatin organisation > post-translational histone modification > histone acetylation (25); Chromatin organisation > post-translational histone modification > histone deacetylation (27); Chromatin organisation > post-translational histone modification > histone lysine methylation (86); Chromatin organisation > post-translational histone modification > histone arginine methylation (6); Chromatin organisation > post-translational histone modification > histone phosphorylation (10); Chromatin organisation > post-translational histone modification > PRC1 bifunctional histone ubiquitination and methylation reader complex (27)
